UMP biosynthesis via de novo pathway in [Pantoea] beijingensis

Class: Pyrimidine metabolism. Proteins placed by automatic annotation (unreviewed entries).

Sub-pathway: (S)-dihydroorotate from bicarbonate
Step 1 of 3: carbamoyl-phosphate synthase (glutamine-hydrolyzing) (EC 6.3.5.5); glutaminase (EC 3.5.1.2). Genes: carA (ED28_18970, A0A443I8S1)
  hydrogencarbonate + L-glutamine + 2 ATP + H2O = carbamoyl phosphate + L-glutamate + 2 ADP + phosphate + 2 H(+) [RHEA:18633]
  L-glutamine + H2O = L-glutamate + NH4(+) [RHEA:15889]
Step 1 of 3: carbamoyl-phosphate synthase (glutamine-hydrolyzing) (EC 6.3.5.5); carbamoyl-phosphate synthase (ammonia) (EC 6.3.4.16). Genes: carB (ED28_18965, A0A443I945)
  hydrogencarbonate + L-glutamine + 2 ATP + H2O = carbamoyl phosphate + L-glutamate + 2 ADP + phosphate + 2 H(+) [RHEA:18633]
  hydrogencarbonate + NH4(+) + 2 ATP = carbamoyl phosphate + 2 ADP + phosphate + 2 H(+) [RHEA:18029]
Step 2 of 3: aspartate carbamoyltransferase (EC 2.1.3.2). Genes: pyrB (ED28_13330, A0A443IBV6)
  carbamoyl phosphate + L-aspartate = N-carbamoyl-L-aspartate + phosphate + H(+) [RHEA:20013]
Step 3 of 3: dihydroorotase (EC 3.5.2.3). Genes: pyrC (ED28_09875, A0A443ICU4)
  (S)-dihydroorotate + H2O = N-carbamoyl-L-aspartate + H(+) [RHEA:24296]

Sub-pathway: orotate from (S)-dihydroorotate (quinone route)
Step 1 of 1: dihydroorotate dehydrogenase (quinone) (EC 1.3.5.2). Genes: pyrD (ED28_10230, A0A443ICJ2)
  (S)-dihydroorotate + a quinone = orotate + a quinol [RHEA:30187]

Sub-pathway: UMP from orotate
Step 1 of 2: orotate phosphoribosyltransferase (EC 2.4.2.10). Genes: pyrE (ED28_03890, A0A443IGI7)
  orotidine 5'-phosphate + diphosphate = orotate + 5-phospho-alpha-D-ribose 1-diphosphate [RHEA:10380]
Step 2 of 2: orotidine-5'-phosphate decarboxylase (EC 4.1.1.23). Genes: pyrF (ED28_01625, A0A443II62)
  orotidine 5'-phosphate + H(+) = UMP + CO2 [RHEA:11596]
